Organism: Thelazia callipaeda. Proteins placed by automatic annotation (unreviewed entries).

Sub-pathway: L-alanine and anthranilate from L-kynurenine
Step 1 of 1: kynureninase (EC 3.7.1.3). Genes: TCLT_LOCUS5909 (A0A158RBX7)
  3-hydroxy-L-kynurenine + H2O = 3-hydroxyanthranilate + L-alanine + H(+) [RHEA:25143]
  L-kynurenine + H2O = anthranilate + L-alanine + H(+) [RHEA:16813]

Not placed at a step:
Other members. Genes: TCLT_LOCUS4906 (A0A0N5CX18)

Pathway: L-kynurenine degradation (amino-acid degradation) in Thelazia callipaeda.
